Organism: Davidia involucrata
Source: MapMan bin assignment (PLAZA 5.0)

Genes assigned to this bin (7):
Dinv07721, Dinv25179, Dinv26350, Dinv28909, Dinv32589, Dinv43583, Dinv44012

MapMan bin: Cell cycle organisation > cytokinesis > cell-plate formation > phragmoplastin (DRP1)
Identifier: 13.4.2.6
Parent bin: Cell cycle organisation > cytokinesis > cell-plate formation
